Organism: Glycine max
Source: MapMan bin assignment (PLAZA 5.0)

Genes assigned to this bin (5):
LOC100785429, LOC100776330, EF4, LOC100801611, LOC100807572

MapMan bin: Protein biosynthesis > translation elongation > eEF1 aminoacyl-tRNA binding factor activity > aminoacyl-tRNA binding factor (eEF1A)
Identifier: 17.5.1.1
Parent bin: Protein biosynthesis > translation elongation > eEF1 aminoacyl-tRNA binding factor activity
